Organism: Danio rerio

Ligands in cell-cell communication lists:
cd226: listed by CellChatDB; CD226 signalling; cell-cell contact; PMID 24440149
nectin3b: listed by CellChatDB; NECTIN signalling; cell-cell contact; KEGG: mmu04514; PMID 23027581, 1313846
pvrl2l: listed by CellChatDB; NECTIN signalling; cell-cell contact; KEGG: mmu04514; PVR signalling; TIGIT signalling; PMID 1313846, 24987108
sc:d189: listed by CellChatDB; NECTIN signalling; cell-cell contact; KEGG: mmu04514; PVR signalling; TIGIT signalling; PMID 1313846, 24987108
si:ch1073-15f19.2: listed by CellChatDB; CD96 signalling; cell-cell contact; PMID 15034010
si:ch211-141e20.2: listed by CellChatDB; PVR signalling; cell-cell contact; KEGG: mmu04514; TIGIT signalling; PMID 1313846, 24987108
si:ch211-214p13.3: listed by CellChatDB; PVR signalling; cell-cell contact; KEGG: mmu04514; TIGIT signalling; PMID 1313846, 24987108
si:ch211-222f23.6: listed by CellChatDB; PVR signalling; cell-cell contact; KEGG: mmu04514; TIGIT signalling; PMID 1313846, 24987108
si:ch73-22o12.1: listed by CellChatDB; NECTIN signalling; cell-cell contact; KEGG: mmu04514; PVR signalling; TIGIT signalling; PMID 1313846, 24987108
zgc:113337: listed by CellChatDB; NECTIN signalling; cell-cell contact; KEGG: mmu04514; PVR signalling; TIGIT signalling; PMID 1313846, 24987108
[this receptor]: listed by CellChatDB; NECTIN signalling; cell-cell contact; KEGG: mmu04514; PVR signalling; TIGIT signalling; PMID 1313846, 24987108

Receptor: zgc:172122